L-valine biosynthesis in Pseudidiomarina atlantica

Class: Amino-acid biosynthesis. Proteins placed by automatic annotation (unreviewed entries).

Sub-pathway: L-valine from pyruvate
Step 1 of 4: acetolactate synthase (EC 2.2.1.6). Genes: IDAT_10335 (A0A094IKI8)
  2 pyruvate + H(+) = (2S)-2-acetolactate + CO2 [RHEA:25249]
Step 2 of 4: ketol-acid reductoisomerase (NADP(+)) (EC 1.1.1.86); ketol-acid reductoisomerase [NAD(P)(+)] (EC 1.1.1.383). Genes: ilvC (IDAT_10340, A0A094J6K2)
  (2R)-2,3-dihydroxy-3-methylbutanoate + NADP(+) = (2S)-2-acetolactate + NADPH + H(+) [RHEA:22068]
  (2R,3R)-2,3-dihydroxy-3-methylpentanoate + NADP(+) = (S)-2-ethyl-2-hydroxy-3-oxobutanoate + NADPH + H(+) [RHEA:13493]
Step 3 of 4: dihydroxy-acid dehydratase (EC 4.2.1.9). Genes: ilvD (IDAT_10325, A0A094IQU0)
  (2R)-2,3-dihydroxy-3-methylbutanoate = 3-methyl-2-oxobutanoate + H2O [RHEA:24809]
  (2R,3R)-2,3-dihydroxy-3-methylpentanoate = (S)-3-methyl-2-oxopentanoate + H2O [RHEA:27694]
Step 4 of 4: branched-chain-amino-acid transaminase (EC 2.6.1.42). Genes: IDAT_10575 (A0A094J616)
  L-leucine + 2-oxoglutarate = 4-methyl-2-oxopentanoate + L-glutamate [RHEA:18321]
  L-isoleucine + 2-oxoglutarate = (S)-3-methyl-2-oxopentanoate + L-glutamate [RHEA:24801]
  L-valine + 2-oxoglutarate = 3-methyl-2-oxobutanoate + L-glutamate [RHEA:24813]
